Protein biosynthesis > organelle machinery > translation initiation
Chlamydomonas reinhardtii, MapMan bin assignment (PLAZA 5.0)

Identifier: 17.7.3
Parent bin: Protein biosynthesis > organelle machinery
Child terms with annotated genes: Protein biosynthesis > organelle machinery > translation initiation > methionyl-tRNA formyltransferase (2); Protein biosynthesis > organelle machinery > translation initiation > initiation factor (IF-1) (1); Protein biosynthesis > organelle machinery > translation initiation > initiation factor (IF-2) (2); Protein biosynthesis > organelle machinery > translation initiation > initiation factor (IF-3) (1)

Protein biosynthesis > organelle machinery > translation initiation > methionyl-tRNA formyltransferase (2):
- CHLRE_12g560550v5 (uncharacterized protein)
- CHLRE_09g392729v5 (uncharacterized protein)

Protein biosynthesis > organelle machinery > translation initiation > initiation factor (IF-1) (1):
CHLRE_04g218700v5

Protein biosynthesis > organelle machinery > translation initiation > initiation factor (IF-2) (2):
CHLRE_08g376800v5, CHLRE_07g341850v5

Protein biosynthesis > organelle machinery > translation initiation > initiation factor (IF-3) (1):
CHLRE_01g001550v5
